Butanoate metabolism in Streptococcus uberis 0140J
Subsystem of AGORA2 Streptococcus uberis 0140J, a genome-scale metabolic model of Streptococcus uberis 0140J, version 2.01. It holds 10 reactions and 15 genes.

- (S)-2-Acetolactate + H+ → (R)-Acetoin + CO2 in the cytosol. acetolactate decarboxylase (EC 4.1.1.5), encoded by g.405.peg.147.
- (R)-Acetoin + CoA + NAD+ ⇌ Acetaldehyde + Acetyl-CoA + H+ + NADH in the cytosol. acetoin dehydrogenase complex (EC 2.3.1.190), encoded by g.405.peg.704 and g.405.peg.576 and g.405.peg.364 and g.405.peg.513.
- Acetoacetyl-CoA + Acetate ⇌ Acetoacetate + Acetyl-CoA in the cytosol. Acetyl-CoA:acetoacetyl-CoA transferase, reversible (EC 2.8.3.8), encoded by unknown gene and g.405.peg.54.
- Acetoacetate + Butanoyl-CoA ⇌ Acetoacetyl-CoA + Butyrate in the cytosol. butyrate---acetoacetate CoA-transferase (EC 2.8.3.9), encoded by g.405.peg.626 or g.405.peg.945.
- Acetoacetyl-CoA + H+ + NADPH → (S)-3-hydroxybutanoyl-CoA(4-) + NADP+ in the cytosol. acetoacetyl-CoA reductase reversible, encoded by (g.405.peg.727 or g.405.peg.123) or (g.405.peg.727 or g.405.peg.123).
- Acetate + Butanoyl-CoA ⇌ Acetyl-CoA + Butyrate in the cytosol. Acetyl-CoA:butyrate-CoA transferase, reversible (EC 2.8.3.8), encoded by unknown gene and g.405.peg.54.
- (R)-3-hydroxybutyrate + NAD+ ⇌ Acetoacetate + H+ + NADH in the cytosol. (R)-3-Hydroxybutanoate:NAD+ oxidoreductase (EC 1.1.1.30), encoded by g.405.peg.810.
- R R 2 3 Butanediol + NAD+ ⇌ (R)-Acetoin + H+ + NADH in the cytosol. R R butanediol dehydrogenase (EC 1.1.1.4), encoded by g.405.peg.1617 or g.405.peg.1720.
- FAD + glutaryl-CoA(5-) + H+ → crotonoyl-CoA(4-) + CO2 + FADH2 in the cytosol. glutaryl-CoA dehydrogenase (EC 1.3.8.6), encoded by g.405.peg.557.
- H2O + NAD+ + Succinic semialdehyde ⇌ 2 H+ + NADH + Succinate in the cytosol. succinate-semialdehyde dehydrogenase (NAD), reversible (EC 1.2.1.16, 1.2.1.24), encoded by g.405.peg.872.